# Phytohormone action > auxin

Organism: Manihot esculenta
Source: MapMan bin assignment (MapMan store resource 540)

Phytohormone action > auxin > biosynthesis (17):
LOC110608837 LOC110604954 LOC110627445 LOC110612253 manes.s024700 LOC110620746 LOC110606177 LOC110629615 LOC110603477 manes.07g022200 LOC110628745 LOC110623157 LOC110631077 manes.s080600 LOC110604143 LOC110602452 LOC110603417

Phytohormone action > auxin > perception and signal transduction (57):
manes.09g152700, LOC110615487, LOC110616075, LOC110628210, LOC110623709, manes.16g122500, LOC110622609, LOC110619966, LOC110626245, LOC110625538, LOC110621914, LOC110604021, LOC110600087, LOC110602807, LOC110615555, LOC110600709, LOC110613774, LOC110621960, LOC110627133, LOC110626984, LOC110600628, LOC110612673, LOC110620586, LOC110614921, LOC110630342,
LOC110610796, LOC110610662, LOC110613500, LOC110603841, LOC110612195, LOC110603407, LOC110611351, LOC110618065, LOC110610819, LOC110613311, LOC110613097, LOC110600708, LOC110630486, LOC110611161, LOC110604290, LOC110618052, LOC110610670, LOC110620822, LOC110614905, LOC110599628, LOC110625539, LOC110609150, LOC110603073, LOC110601296, LOC110609393,
LOC110628923, LOC110612519, LOC110599929, LOC110606761, LOC110621014, LOC110626254, LOC110606057

Phytohormone action > auxin > conjugation and degradation (10):
LOC110600966, LOC110601438, LOC110610534, LOC110611303, LOC110612120, LOC110618610, LOC110618712, LOC110628022, LOC110629542, manes.12g109300

Phytohormone action > auxin > transport (27):
LOC110609865, manes.09g057700, LOC110630973, LOC110623654, LOC110605255, LOC110620153, LOC110609160, LOC110623749, LOC110616658, LOC110617150, LOC110605566, LOC110605807, LOC110616832, LOC110617141, LOC110619793, LOC110606692, LOC110620631, LOC110600989, LOC110609209, manes.s018500, manes.09g184600, LOC110618136, LOC110601880, LOC110630993, LOC110606676,
LOC110631240, LOC110600125

Identifier: 11.2
Parent bin: Phytohormone action
Child terms with annotated genes: Phytohormone action > auxin > biosynthesis (17); Phytohormone action > auxin > perception and signal transduction (57); Phytohormone action > auxin > conjugation and degradation (10); Phytohormone action > auxin > transport (27)
